A KEGG organism pathway
Organism: Periplaneta americana (American cockroach) (Eukaryotes > Animals > Insects > other Insecta)
Genes are placed on KEGG's reference pathway by orthology. The organism may not use every step.

Reaction sequence 1
1. Starch => D-Glucose 1-phosphate. Starch + Orthophosphate <=> Amylose + D-Glucose 1-phosphate (R02111, EC 2.4.1.1). Catalysed by glycogen phosphorylase: Glyp (138696646); glycogen debranching enzyme: 138714891.
2. D-Glucose 1-phosphate <=> D-Glucose 6-phosphate (R08639, EC 5.4.2.2). Catalysed by phosphoglucomutase: Pgm1 (138707370).

Reaction sequence 2 (genes listed for only part of it)
1. D-Glucose 1-phosphate => UDP-glucose. UTP + D-Glucose 1-phosphate <=> Diphosphate + UDP-glucose (R00289, EC 2.7.7.9). Catalysed by UTP--glucose-1-phosphate uridylyltransferase: UGP (138698699).
2. UDP-glucose => Amylose. UDP-glucose + Amylose <=> UDP + Amylose (R00292, EC 2.4.1.11). Catalysed by glycogen synthase: Glys (138706157).
3. From the substrate of step 1: D-Glucose 1-phosphate => ADP-glucose. Reaction R00948. No gene is listed for this step.
4. ADP-glucose => Amylose. Reaction R02421. No gene is listed for this step.
5. Amylose <=> Starch (R02110, EC 2.4.1.18). Catalysed by 1,4-alpha-glucan branching enzyme: AGBE (138707866).

Further reactions
  D-Glucose => D-Glucose 6-phosphate. ATP + D-Glucose <=> ADP + D-Glucose 6-phosphate (R00299, EC 2.7.1.1). Catalysed by hexokinase: Hex-A (138691808), 138698498, 138714769.
  D-Glucose 6-phosphate => D-Glucose. D-Glucose 6-phosphate + H2O <=> D-Glucose + Orthophosphate (R00303, EC 3.1.3.9). Catalysed by glucose-6-phosphatase: G6P (138715039).
  alpha,alpha-Trehalose => D-Glucose. alpha,alpha-Trehalose + H2O <=> 2 D-Glucose (R00010, EC 3.2.1.28). Catalysed by alpha,alpha-trehalase: 138692682, 138705771, 138705776, 138708925, 138715495.
  D-Glucose 6-phosphate <=> D-Fructose 6-phosphate (R00771, EC 5.3.1.9). Catalysed by glucose-6-phosphate isomerase: Pgi (138695966).
  UDP-glucose + D-Glucose 6-phosphate => alpha,alpha'-Trehalose 6-phosphate. UDP-glucose + alpha-D-Glucose 6-phosphate <=> UDP + alpha,alpha'-Trehalose 6-phosphate (R02737, EC 2.4.1.15). Catalysed by trehalose 6-phosphate synthase/phosphatase: 138692205, Tps1 (138696647).
  alpha,alpha'-Trehalose 6-phosphate => alpha,alpha-Trehalose. alpha,alpha'-Trehalose 6-phosphate + H2O <=> alpha,alpha-Trehalose + Orthophosphate (R02778, EC 3.1.3.12). Catalysed by trehalose 6-phosphate synthase/phosphatase: 138692205, Tps1.
  Cellobiose => D-Glucose. Cellobiose + H2O <=> 2 D-Glucose (R00306, EC 3.2.1.21). Catalysed by beta-glucosidase: 138699424, 138699428, 138699430, 138700569.
  Cellulose => Cellodextrin. Cellulose + H2O <=> Cellulose + Cellodextrin (R11307, EC 3.2.1.4). Catalysed by endoglucanase: 138699437, 138699438, 138699439, 138706239.
  Cellodextrin => Cellobiose + D-Glucose. Cellodextrin + (n-2) H2O <=> (n-2) D-Glucose + Cellobiose (R02887, EC 3.2.1.21). Catalysed by beta-glucosidase: 138699424, 138699428, 138699430, 138700569.
  Cellodextrin <=> Cellobiose (R11308, EC 3.2.1.4). Catalysed by endoglucanase: 138699437, 138699438, 138699439, 138706239.
  Starch <=> Dextrin + Maltose (R02112, EC 3.2.1.1). Catalysed by alpha-amylase: 138701909, 138701911, 138712603, 138712604, 138712608.
  Maltose => D-Glucose. Maltose + H2O <=> 2 D-Glucose (R00028, EC 3.2.1.20). Catalysed by alpha-glucosidase: 138692922, 138700299, 138704571, 138704902, 138704911, 138712094, 138712131, 138712375, 138712453, 138712454; lysosomal alpha-glucosidase: 138710338, 138713290.
  Maltodextrin => Maltose. Maltodextrin + H2O <=> Maltose (R11262, EC 3.2.1.1). Catalysed by alpha-amylase: 138701909, 138701911, 138712603, 138712604, 138712608.
  Sucrose => D-Glucose + D-Fructose. Sucrose + H2O <=> D-Fructose + D-Glucose (R00801, EC 3.2.1.20). Catalysed by alpha-glucosidase: 138692922, 138700299, 138704571, 138704902, 138704911, 138712094, 138712131, 138712375, 138712453, 138712454; lysosomal alpha-glucosidase: 138710338, 138713290.
  D-Fructose => D-Fructose 6-phosphate. ATP + D-Fructose <=> ADP + D-Fructose 6-phosphate (R00760, EC 2.7.1.1). Catalysed by hexokinase: Hex-A, 138698498, 138714769.
  beta-D-Glucoside => D-Glucose. beta-D-Glucoside + H2O <=> D-Glucose + ROH (R03527, EC 3.2.1.21). Catalysed by beta-glucosidase: 138699424, 138699428, 138699430, 138700569.

Other genes on the map
  Pgm2a (138696143): (RefSeq) phosphopentomutase [K15779; EC 5.4.2.2, 5.4.2.7]

Name of this pathway: Starch and sucrose metabolism - Periplaneta americana (American cockroach)
KEGG pathway pame00500
Class: Metabolism > Carbohydrate metabolism

Modules complete in this genome
  Glycogen degradation, glycogen => glucose-6P (M00855)
